TCA cycle in Desulfohalobium retbaense DSM 5692

Genome GCF_000024325.1 (Thermodesulfobacteriota); 9 of 16 orthologous groups present.

- AcnA, Aconitase A (COG1048; EC 4.2.1.3): DRET_RS08870 (WP_015752198.1, 641 aa)
  citrate = D-threo-isocitrate
- Icd, Isocitrate dehydrogenase (COG0538; EC 1.1.1.42): DRET_RS02180 (WP_015750894.1, 386 aa)
  D-threo-isocitrate + NADP(+) = 2-oxoglutarate + CO2 + NADPH
- LeuB, Isocitrate dehydrogenase (COG0473; EC 1.1.1.42): DRET_RS05515 (WP_015751539.1, 363 aa)
  D-threo-isocitrate + NADP(+) = 2-oxoglutarate + CO2 + NADPH
- SucD, Succinyl-CoA synthetase, alpha subunit (COG0074; EC 6.2.1.5): DRET_RS02720 (WP_015751000.1, 696 aa)
  succinate + ATP + CoA = succinyl-CoA + ADP + phosphate
- SucC, Succinyl-CoA synthetase, beta subunit (COG0045; EC 6.2.1.5): DRET_RS02720 (WP_015751000.1, 696 aa)
  succinate + ATP + CoA = succinyl-CoA + ADP + phosphate
- SdhA, Succinate dehydrogenase, flavoprotein subunit (COG1053; EC 1.3.5.1): DRET_RS04600 (WP_015751362.1, 483 aa), DRET_RS05345 (WP_015751505.1, 614 aa), DRET_RS09815 (WP_015752393.1, 667 aa)
  a quinone + succinate = fumarate + a quinol
- SdhB/FrdB, Succinate dehydrogenase, Fe-S protein subunit (COG0479; EC 1.3.5.1): DRET_RS05350 (WP_015751506.1, 259 aa)
  a quinone + succinate = fumarate + a quinol
- TtdA, Fumarate hydratase class I, N-terminal domain (COG1951; EC 4.2.1.2): DRET_RS05355 (WP_015751507.1, 280 aa)
  (S)-malate = fumarate + H2O
- FumA, Fumarate hydratase class I, C-terminal domain (COG1838; EC 4.2.1.2): DRET_RS05360 (WP_015751508.1, 184 aa)
  (S)-malate = fumarate + H2O
Not found in this genome: GltA (COG0372), AcnB (COG1049), IcdM (COG2838), SucA (COG0567), FumC (COG0114), Mdh (COG0039), AllD (COG2055)
